A KEGG organism pathway
Organism: Rouxiella badensis subsp. acadiensis (Prokaryotes > Bacteria > Enterobacteria > Rouxiella)
Derived from the reference map by orthology, which does not show that the pathway is active here.

Genes
rnc (H2866_12235): ribonuclease III [K03685; EC 3.1.26.3]
orn (H2866_06125): oligoribonuclease [K13288; EC 3.1.-.-]
H2866_09840: serine protein kinase RIO [K07178; EC 2.7.11.1]

This pathway is Ribosome biogenesis in eukaryotes - Rouxiella badensis subsp. acadiensis.
KEGG pathway rbad03008
Class: Genetic Information Processing > Translation

Ribosomes are the cellular factories responsible for making proteins. In eukaryotes, ribosome biogenesis involves the production and correct assembly of four rRNAs and about 80 ribosomal proteins. It requires hundreds of factors not present in the mature particle. In the absence of these proteins, ribosome biogenesis is stalled and cell growth is terminated even under optimal growth conditions. The primary pre-rRNA transcript is assembled into the 90S pre-ribosome, which contains both 40S and 60S assembly factors. Within this complex, the pre-rRNA is cleaved. pre-60S ribosomes are subjected to several sequential processing steps in the nucleoplasm involving numerous assembly intermediates before it is exported to the cytoplasm and matured into the 60S ribosomal subunit. The pre-40S ribosome is matured to the small ribosomal subunit in the cytoplasm by cleavage.
